One subsystem of EMBL GEMs Lactobacillus crustorum MN047, a genome-scale metabolic model of Lactobacillus crustorum MN047: 4 reactions and 1 gene.
The model file names no subsystems; reactions are grouped by the subsystem or pathway that their identifiers have in BiGG, VMH, KEGG or MetaCyc, so a group may be only a fragment of its pathway.

1. Benzoylsuccinyl-CoA thiolase
   CoA + 4 H+ + O-Succinylbenzoyl-CoA <-> Succinyl-CoA + Benzoyl-CoA  (cytosol)

2. Succinyl:benzoate CoA transferase
   4 H+ + Succinyl-CoA + Benzoate <-> Succinate + Benzoyl-CoA  (cytosol)

3. Benzyl alcohol dehydrogenase, EC 1.1.1.90
   NAD+ + Benzyl alcohol <-> H+ + NADH + Benzaldehyde  (cytosol)
   Genes: WP_075887721.1

4. Benzaldehyde dehydrogenase, EC 1.2.1.29
   H2O + NAD+ + Benzaldehyde -> 2 H+ + NADH + Benzoate  (cytosol)

Subsystem: Aromatic Compound degradation